# Ubiquinone and other terpenoid-quinone biosynthesis - Fusarium graminearum
KEGG pathway fgr00130
Organism: Fusarium graminearum (Eukaryotes > Fungi > Ascomycetes > Sordariomycetes)
The steps and any description are KEGG's general ones. This genome's genes are matched to them by orthology.
Class: Metabolism > Metabolism of cofactors and vitamins

## Ubiquinone biosynthesis, eukaryotes, 4-hydroxybenzoate + polyprenyl-PP => ubiquinone (module M00128, complete in this genome)
(1) 4-Hydroxybenzoate + all-trans-Polyprenyl diphosphate => 4-Hydroxy-3-polyprenylbenzoate. all-trans-Polyprenyl diphosphate + 4-Hydroxybenzoate <=> 4-Hydroxy-3-polyprenylbenzoate + Diphosphate (R05000, EC 2.5.1.39). Catalysed by 4-hydroxybenzoate polyprenyltransferase: FGSG_10613, FGSG_10732.
(2) 4-Hydroxy-3-polyprenylbenzoate => 3,4-Dihydroxy-5-polyprenylbenzoate. 4-Hydroxy-3-polyprenylbenzoate + 2 Reduced [2Fe-2S] ferredoxin + Oxygen + 2 H+ <=> 3,4-Dihydroxy-5-polyprenylbenzoate + 2 Oxidized [2Fe-2S] ferredoxin + H2O (R08770, EC 1.14.15.45). Catalysed by 4-hydroxy-3-polyprenylbenzoate 5-hydroxylase / 2-methoxy-6-polyprenylphenol 4-hydroxylase: FGSG_00375.
(3) 3,4-Dihydroxy-5-polyprenylbenzoate => 3-Methoxy-4-hydroxy-5-polyprenylbenzoate. 3,4-Dihydroxy-5-polyprenylbenzoate + S-Adenosyl-L-methionine <=> 3-Methoxy-4-hydroxy-5-polyprenylbenzoate + S-Adenosyl-L-homocysteine (R08771, EC 2.1.1.114). Catalysed by polyprenyldihydroxybenzoate methyltransferase / 3-demethylubiquinol 3-O-methyltransferase: FGSG_08453.
(4) 3-Methoxy-4-hydroxy-5-polyprenylbenzoate => 2-Polyprenyl-6-methoxyphenol. 3-Methoxy-4-hydroxy-5-polyprenylbenzoate <=> 2-Polyprenyl-6-methoxyphenol + CO2 (R08772, EC 4.1.1.130). Catalysed by 4-hydroxy-3-methoxy-5-polyprenylbenzoate decarboxylase: FGSG_13280.
(5) 2-Polyprenyl-6-methoxyphenol => 2-Methoxy-6-all-trans-polyprenyl-1,4-benzoquinol. 2-Polyprenyl-6-methoxyphenol + 2 Reduced [2Fe-2S] ferredoxin + Oxygen + 2 H+ <=> 2-Methoxy-6-all-trans-polyprenyl-1,4-benzoquinol + 2 Oxidized [2Fe-2S] ferredoxin + H2O (R13426, EC 1.14.15.46). Catalysed by 4-hydroxy-3-polyprenylbenzoate 5-hydroxylase / 2-methoxy-6-polyprenylphenol 4-hydroxylase: FGSG_00375.
(6) 2-Methoxy-6-all-trans-polyprenyl-1,4-benzoquinol => 5-Methoxy-2-methyl-3-(all-trans-polyprenyl)benzene-1,4-diol. S-Adenosyl-L-methionine + 2-Methoxy-6-all-trans-polyprenyl-1,4-benzoquinol <=> S-Adenosyl-L-homocysteine + 5-Methoxy-2-methyl-3-(all-trans-polyprenyl)benzene-1,4-diol (R09737, EC 2.1.1.201). Catalysed by 2-methoxy-6-polyprenyl-1,4-benzoquinol methylase: FGSG_09239.
(7) 5-Methoxy-2-methyl-3-(all-trans-polyprenyl)benzene-1,4-diol <=> 2-Polyprenyl-3-methyl-6-methoxy-1,4-benzoquinone. Reaction R13456. No gene is listed for this step.
(8) 2-Polyprenyl-3-methyl-6-methoxy-1,4-benzoquinone => 2-Polyprenyl-3-methyl-5-hydroxy-6-methoxy-1,4-benzoquinone. 2-Polyprenyl-3-methyl-6-methoxy-1,4-benzoquinone + NADH + Oxygen <=> 2-Polyprenyl-3-methyl-5-hydroxy-6-methoxy-1,4-benzoquinone + NAD+ + H2O (R13408, EC 1.14.13.253). Catalysed by 3-demethoxyubiquinone 3-hydroxylase (NADH): FGSG_09918.
(9) 2-Polyprenyl-3-methyl-5-hydroxy-6-methoxy-1,4-benzoquinone <=> Ubiquinone. 2-Polyprenyl-3-methyl-5-hydroxy-6-methoxy-1,4-benzoquinone + S-Adenosyl-L-methionine <=> Ubiquinone + S-Adenosyl-L-homocysteine (R08781, EC 2.1.1.64). Catalysed by polyprenyldihydroxybenzoate methyltransferase / 3-demethylubiquinol 3-O-methyltransferase: FGSG_08453.

## Further reactions
* 4-Hydroxy-3-polyprenylbenzoate => 2-Polyprenylphenol. 2-Polyprenylphenol + CO2 <=> 4-Hydroxy-3-polyprenylbenzoate (R04985, EC 4.1.1.98). Catalysed by flavin prenyltransferase: FGSG_06435, FGSG_12202.
* Phylloquinone => Phylloquinol. Phylloquinone + NADH + H+ <=> Phylloquinol + NAD+ (R03816, EC 1.6.5.2). Catalysed by NAD(P)H dehydrogenase (quinone): FGSG_01403.
* Menaquinone => Menaquinol. Menaquinone + H+ + NADH <=> Menaquinol + NAD+ (R02964, EC 1.6.5.2). Catalysed by NAD(P)H dehydrogenase (quinone): FGSG_01403.
* L-Tyrosine => 3-(4-Hydroxyphenyl)pyruvate. L-Tyrosine + 2-Oxoglutarate <=> 3-(4-Hydroxyphenyl)pyruvate + L-Glutamate (R00734, EC 2.6.1.5, 2.6.1.57). Catalysed by aromatic amino acid aminotransferase I / 2-aminoadipate transaminase: FGSG_01285.
* 3-(4-Hydroxyphenyl)pyruvate => Homogentisate. 3-(4-Hydroxyphenyl)pyruvate + Oxygen <=> Homogentisate + CO2 (R02521, EC 1.13.11.27). Catalysed by 4-hydroxyphenylpyruvate dioxygenase: FGSG_06001.
* 4-Coumarate => p-Coumaroyl-CoA. ATP + 4-Coumarate + CoA <=> AMP + Diphosphate + p-Coumaroyl-CoA (R01616, EC 6.2.1.12). Catalysed by 4-coumarate--CoA ligase: FGSG_03589, FGSG_10230, FGSG_13860.
* 2-Hexaprenyl-3-methyl-5-hydroxy-6-methoxy-1,4-benzoquinone => Ubiquinone. 2-Hexaprenyl-3-methyl-5-hydroxy-6-methoxy-1,4-benzoquinone + S-Adenosyl-L-methionine <=> Ubiquinone-6 + S-Adenosyl-L-homocysteine (R02175, EC 2.1.1.64). Catalysed by polyprenyldihydroxybenzoate methyltransferase / 3-demethylubiquinol 3-O-methyltransferase: FGSG_08453.
* S-Adenosyl-L-methionine + 3-Demethylubiquinone-9 <=> S-Adenosyl-L-homocysteine + Ubiquinone-9 (R07235, EC 2.1.1.64). Catalysed by polyprenyldihydroxybenzoate methyltransferase / 3-demethylubiquinol 3-O-methyltransferase: FGSG_08453.
* 2-Polyprenyl-6-methoxyphenol + Oxygen <=> 2-Polyprenyl-6-methoxy-1,4-benzoquinone + H2O (R08773, EC 1.14.13.-). Catalysed by 4-hydroxy-3-polyprenylbenzoate 5-hydroxylase / 2-methoxy-6-polyprenylphenol 4-hydroxylase: FGSG_00375.
* 2-Polyprenyl-6-methoxy-1,4-benzoquinone + S-Adenosyl-L-methionine <=> 2-Polyprenyl-3-methyl-6-methoxy-1,4-benzoquinone + S-Adenosyl-L-homocysteine (R08774). Catalysed by 2-methoxy-6-polyprenyl-1,4-benzoquinol methylase: FGSG_09239.

## Modules complete in this genome
* Ubiquinone biosynthesis, eukaryotes, 4-hydroxybenzoate + polyprenyl-PP => ubiquinone (M00128)
